# Vitamin B6 metabolism - Corynebacterium yudongzhengii
KEGG pathway cyz00750
Organism: Corynebacterium yudongzhengii (Prokaryotes > Bacteria > Actinomycetota > Corynebacterium)
Genes are placed on KEGG's reference pathway by orthology. The organism may not use every step.
Only part of this genome's gene assignments is listed here.
Class: Metabolism > Metabolism of cofactors and vitamins

Reactions:
* 2-Oxo-3-hydroxy-4-phosphobutanoate <=> O-Phospho-4-hydroxy-L-threonine. O-Phospho-4-hydroxy-L-threonine + 2-Oxoglutarate <=> 2-Oxo-3-hydroxy-4-phosphobutanoate + L-Glutamate (R05085, EC 2.6.1.52). Catalysed by phosphoserine aminotransferase: serC (C3B44_08275).
* Pyridoxal => Pyridoxal phosphate. ATP + Pyridoxal <=> ADP + Pyridoxal phosphate (R00174, EC 2.7.1.35). Catalysed by pyridoxine kinase: C3B44_03110.
* Pyridoxine => Pyridoxine phosphate. ATP + Pyridoxine <=> ADP + Pyridoxine phosphate (R01909, EC 2.7.1.35). Catalysed by pyridoxine kinase: C3B44_03110.
* Pyridoxamine => Pyridoxamine phosphate. ATP + Pyridoxamine <=> ADP + Pyridoxamine phosphate (R02493, EC 2.7.1.35). Catalysed by pyridoxine kinase: C3B44_03110.
